# Biosynthesis of various plant secondary metabolites - Methanosarcina barkeri MS
KEGG pathway mby00999
Organism: Methanosarcina barkeri MS (Prokaryotes > Archaea > Methanobacteriota > Methanosarcina)
The steps and any description are KEGG's general ones. This genome's genes are matched to them by orthology.
Class: Metabolism > Biosynthesis of other secondary metabolites

## Reactions
* L-Methionine => S-Adenosyl-L-methionine. Orthophosphate + Diphosphate + S-Adenosyl-L-methionine <=> ATP + L-Methionine + H2O (R00177, EC 2.5.1.6). Catalysed by S-adenosylmethionine synthetase: MSBRM_0240, MSBRM_0816.
* 3-Dehydroshikimate => 3,5-Dehydroshikimate. 3-Dehydroshikimate + NADP+ <=> 3,5-Dehydroshikimate + NADPH + H+ (R12885, EC 1.1.1.25). Catalysed by shikimate dehydrogenase: MSBRM_0072.
